Glycolysis in Ruegeria pomeroyi DSS-3

Genome GCF_000011965.2 (Alphaproteobacteria); 10 of 18 orthologous groups present.

- Glk, Glucokinase (COG0837; EC 2.7.1.2): SPO_RS04355 (WP_011046613.1, 307 aa)
  D-glucose + ATP = D-glucose 6-phosphate + ADP + H(+)
- Pgi, Glucose-6-phosphate isomerase (COG0166; EC 5.3.1.9): SPO_RS10380 (WP_011047772.1, 539 aa)
  alpha-D-glucose 6-phosphate = beta-D-fructose 6-phosphate
- RbsK, 6-phosphofructokinase, ribokinase family (COG0524; EC 2.7.1.11): SPO_RS00065 (WP_011045785.1, 290 aa), SPO_RS10450 (WP_011047786.1, 297 aa), SPO_RS12295 (WP_011048129.1, 304 aa), SPO_RS18145 (WP_011049262.1, 328 aa), SPO_RS21220 (WP_011242055.1, 313 aa), SPO_RS21515 (WP_230981821.1, 307 aa)
  beta-D-fructose 6-phosphate + ATP = beta-D-fructose 1,6-bisphosphate + ADP + H(+)
- Fba1, Fructose bisphosphate aldolase, class I (COG3588; EC 4.1.2.13): SPO_RS09645 (WP_011047631.1, 293 aa)
  beta-D-fructose 1,6-bisphosphate = D-glyceraldehyde 3-phosphate + dihydroxyacetone phosphate
- TpiA, Triosephosphate isomerase (COG0149; EC 5.3.1.1): SPO_RS13295 (WP_011048323.1, 251 aa)
  D-glyceraldehyde 3-phosphate = dihydroxyacetone phosphate
- GapA, Glyceraldehyde-3-phosphate dehydrogenase (COG0057; EC 1.2.1.12): SPO_RS03540 (WP_011046451.1, 341 aa), SPO_RS04410 (WP_011046624.1, 327 aa), SPO_RS11145 (WP_011047920.1, 333 aa), SPO_RS19680 (WP_011049549.1, 332 aa)
  D-glyceraldehyde 3-phosphate + phosphate + NAD(+) = (2R)-3-phospho-glyceroyl phosphate + NADH + H(+)
- Pgk, 3-phosphoglycerate kinase (COG0126; EC 2.7.2.3): SPO_RS11335 (WP_011047957.1, 398 aa)
  (2R)-3-phosphoglycerate + ATP = (2R)-3-phospho-glyceroyl phosphate + ADP
- GpmI, Phosphoglycerate mutase, BPG-independent (COG0696; EC 5.4.2.12): SPO_RS19335 (WP_011049482.1, 505 aa)
  (2R)-2-phosphoglycerate = (2R)-3-phosphoglycerate
- Eno, Enolase (COG0148; EC 4.2.1.11): SPO_RS12565 (WP_011048183.1, 425 aa)
  (2R)-2-phosphoglycerate = phosphoenolpyruvate + H2O
- PykF, Pyruvate kinase (COG0469; EC 2.7.1.40): SPO_RS18240 (WP_011049280.1, 481 aa)
  pyruvate + ATP = phosphoenolpyruvate + ADP + H(+)
Not found in this genome: Hxk (COG5026), OxdD (COG2140), PfkA (COG0205), Pfk2 (COG4809), Fba (COG0191), FbaB (COG1830), GpmA (COG0588), ApgM (COG3635)
